Glycerol degradation via glycerol kinase pathway in Oryzias sinensis

Class: Polyol metabolism. Proteins placed by automatic annotation (unreviewed entries).

Sub-pathway: sn-glycerol 3-phosphate from glycerol
Step 1 of 1: glycerol kinase (EC 2.7.1.30). Genes: ENSOSIG00000022357.1 (A0A8C7ZT20)
  glycerol + ATP = sn-glycerol 3-phosphate + ADP + H(+) [RHEA:21644]

Not placed at a step:
Other members. Genes: ENSOSIG00000022357.1 (A0A8C7ZS82)
